Organism: Trichococcus shcherbakoviae subsp. psychrophilus. Proteins placed by automatic annotation (unreviewed entries).

Sub-pathway: glycerone phosphate from L-rhamnose
Step 1 of 3: L-rhamnose isomerase (EC 5.3.1.14). Genes: rhaA (FHK04_03990, A0A5C5ECP6)
  L-rhamnopyranose = L-rhamnulose [RHEA:23160]
Step 2 of 3: rhamnulokinase (EC 2.7.1.5). Genes: rhaB (FHK04_03995, A0A5C5EBL6)
  L-rhamnulose + ATP = L-rhamnulose 1-phosphate + ADP + H(+) [RHEA:20117]
Step 3 of 3: rhamnulose-1-phosphate aldolase (EC 4.1.2.19). Genes: rhaD (FHK04_03985, A0A5C5EBC4)
  L-rhamnulose 1-phosphate = (S)-lactaldehyde + dihydroxyacetone phosphate [RHEA:19689]

Pathway: L-rhamnose degradation (carbohydrate degradation) in Trichococcus shcherbakoviae subsp. psychrophilus.
